Pathway: Phenylalanine metabolism - Xenorhabdus poinarii
KEGG pathway xpo00360
Organism: Xenorhabdus poinarii (Prokaryotes > Bacteria > Enterobacteria > Xenorhabdus)
Projected from a reference pathway through KEGG orthologs, so not all of it need apply to this organism.
Class: Metabolism > Amino acid metabolism

Reactions
- Phenylpyruvate <=> L-Phenylalanine. L-Phenylalanine + 2-Oxoglutarate <=> Phenylpyruvate + L-Glutamate (R00694, EC 2.6.1.1, 2.6.1.57, 2.6.1.9). Catalysed by aspartate aminotransferase: aspC (XPG1_2181); histidinol-phosphate aminotransferase: hisC (XPG1_2250); aromatic-amino-acid transaminase: tyrB (XPG1_3110).
- D-Phenylalanine => Phenylpyruvate. D-Phenylalanine + H2O + Quinone <=> Phenylpyruvate + Ammonia + Hydroquinone (R01374, EC 1.4.5.1). Catalysed by D-amino-acid dehydrogenase: dadA (XPG1_1623).
- Phenylpyruvate => 2-Hydroxyphenylacetate. Phenylpyruvate + Oxygen <=> 2-Hydroxyphenylacetate + CO2 (R01372, EC 1.13.11.27). Catalysed by 4-hydroxyphenylpyruvate dioxygenase: hpd (XPG1_1939).
